CMP-3-deoxy-D-manno-octulosonate biosynthesis in Mucilaginibacter conchicola

Class: Nucleotide-sugar biosynthesis. Proteins placed by automatic annotation (unreviewed entries).

Sub-pathway: CMP-3-deoxy-D-manno-octulosonate from 3-deoxy-D-manno-octulosonate and CTP
Step 1 of 1: 3-deoxy-manno-octulosonate cytidylyltransferase (EC 2.7.7.38). Genes: kdsB (D0C36_07505, A0A372NZ29)
  3-deoxy-alpha-D-manno-oct-2-ulosonate + CTP = CMP-3-deoxy-beta-D-manno-octulosonate + diphosphate [RHEA:23448]
